# RNA processing > RNA modification > pseudouridylation > RluA-type  RNA pseudouridine synthase

Organism: Ostreococcus lucimarinus
Source: MapMan bin assignment (Mercator4 X4, Ensembl Plants 39)

Genes assigned to this bin (3):
- OSTLU_4215 (hypothetical protein)
- OSTLU_27488 (hypothetical protein)
- OSTLU_3606 (predicted protein)

Identifier: 16.7.2.6
Parent bin: RNA processing > RNA modification > pseudouridylation
